One subsystem of EMBL GEMs Natranaerobius trueperi DSM 18760, a genome-scale metabolic model of Natranaerobius trueperi DSM 18760: 47 reactions and 31 genes.
The model file names no subsystems; reactions are grouped by the subsystem or pathway that their identifiers have in BiGG, VMH, KEGG or MetaCyc, so a group may be only a fragment of its pathway.

1. Acetoacetate transport via proton symport
   Acetoacetate [extracellular space] + H+ [extracellular space] <-> Acetoacetate [cytosol] + H+ [cytosol]

2. Acetaldehyde reversible transport
   Acetaldehyde [extracellular space] <-> Acetaldehyde [cytosol]
   Genes: none (spontaneous)

3. L alanine reversible transport via proton symport
   L-Alanine [extracellular space] + H+ [extracellular space] <-> L-Alanine [cytosol] + H+ [cytosol]
   Genes: WP_089022462.1 or WP_089022573.1 or WP_089024447.1

4. Alanine-Sodium symporter
   L-Alanine [extracellular space] + Sodium [extracellular space] -> L-Alanine [cytosol] + Sodium [cytosol]
   Genes: WP_089024447.1

5. Aspartate transport via proton symport (2 H)
   L-Aspartate [extracellular space] + 2 H+ [extracellular space] -> L-Aspartate [cytosol] + 2 H+ [cytosol]
   Genes: WP_089022535.1

6. L-asparate transport via proton symport (3 H)
   L-Aspartate [extracellular space] + 3 H+ [extracellular space] -> L-Aspartate [cytosol] + 3 H+ [cytosol]
   Genes: WP_089022910.1

7. Benzoate transport (diffusion)
   Benzoate [extracellular space] <-> Benzoate [cytosol]
   Genes: none (spontaneous)

8. Lysine/Cadaverine antiporter
   1,5-Diaminopentane [cytosol] + H+ [extracellular space] + L-Lysine [extracellular space] -> H+ [cytosol] + L-Lysine [cytosol] + 1,5-Diaminopentane [extracellular space]

9. Choline transport via proton symport
   Choline [extracellular space] + H+ [extracellular space] <-> Choline [cytosol] + H+ [cytosol]
   Genes: WP_089024464.1

10. CO2 transporter via diffusion
   CO2 [extracellular space] <-> CO2 [cytosol]
   Genes: none (spontaneous)

11. Cytidine transport in via sodium symport
   Cytidine [extracellular space] + Sodium [extracellular space] -> Cytidine [cytosol] + Sodium [cytosol]
   Genes: WP_089024579.1

12. Deoxyadenosine transport in via proton symport
   Deoxyadenosine [extracellular space] + H+ [extracellular space] -> Deoxyadenosine [cytosol] + H+ [cytosol]
   Genes: WP_089024579.1

13. Deoxycytidine transport in via proton symport
   Deoxycytidine [extracellular space] + H+ [extracellular space] -> Deoxycytidine [cytosol] + H+ [cytosol]
   Genes: WP_089024579.1

14. D lactate transport via proton symport
   H+ [extracellular space] + D-Lactate [extracellular space] <-> H+ [cytosol] + D-Lactate [cytosol]
   Genes: WP_089022430.1

15. Deoxyribose transport via ABC system
   ATP [cytosol] + H2O [cytosol] + Deoxyribose [extracellular space] -> ADP [cytosol] + H+ [cytosol] + Phosphate [cytosol] + Deoxyribose [cytosol]
   Genes: WP_089022627.1 and WP_089024259.1 and WP_089024261.1 and WP_089024262.1

16. Deoxyuridine transport in via proton symport
   Deoxyuridine [extracellular space] + H+ [extracellular space] -> Deoxyuridine [cytosol] + H+ [cytosol]
   Genes: WP_089024579.1

17. Ethanolamine transport via diffusion  extracellular
   Ethanolamine [extracellular space] <-> Ethanolamine [cytosol]

18. Fumarate transport via proton symport (2 H)
   Fumarate [extracellular space] + 2 H+ [extracellular space] -> Fumarate [cytosol] + 2 H+ [cytosol]
   Genes: WP_089022535.1

19. Fumarate transport via proton symport (3 H)
   Fumarate [extracellular space] + 3 H+ [extracellular space] -> Fumarate [cytosol] + 3 H+ [cytosol]
   Genes: WP_089022909.1 or WP_089022910.1

20. Glycolate transport via proton symport, reversible
   Glycolate [extracellular space] + H+ [extracellular space] <-> Glycolate [cytosol] + H+ [cytosol]

21. Glycine reversible transport via proton symport
   Glycine [extracellular space] + H+ [extracellular space] <-> Glycine [cytosol] + H+ [cytosol]
   Genes: WP_089024447.1

22. Guanine reversible transport via proton symport
   Guanine [extracellular space] + H+ [extracellular space] -> Guanine [cytosol] + H+ [cytosol]
   Genes: WP_089023748.1

23. H2O transport via diffusion
   H2O [extracellular space] <-> H2O [cytosol]
   Genes: none (spontaneous)

24. H2St
   Hydrogen sulfide [extracellular space] <-> Hydrogen sulfide [cytosol]
   Genes: none (spontaneous)

25. Hypoxanthine reversible transport via proton symport
   H+ [extracellular space] + Hypoxanthine [extracellular space] -> H+ [cytosol] + Hypoxanthine [cytosol]
   Genes: WP_089023748.1

26. Indole transport via proton symport, reversible
   H+ [extracellular space] + Indole [extracellular space] <-> H+ [cytosol] + Indole [cytosol]

27. Potassium reversible transport  via proton symport
   H+ [extracellular space] + Potassium [extracellular space] -> H+ [cytosol] + Potassium [cytosol]
   Genes: WP_089022413.1 or WP_089024429.1 or (WP_089024428.1 and WP_089024429.1)

28. Malate transport via proton symport (2 H)
   2 H+ [extracellular space] + L-Malate [extracellular space] -> 2 H+ [cytosol] + L-Malate [cytosol]
   Genes: WP_089022535.1

29. Malate transport via proton symport (3 H)
   3 H+ [extracellular space] + L-Malate [extracellular space] -> 3 H+ [cytosol] + L-Malate [cytosol]
   Genes: WP_089022910.1

30. Sodium proton antiporter  HNA is 11
   Sodium [cytosol] + H+ [extracellular space] -> H+ [cytosol] + Sodium [extracellular space]
   Genes: WP_089022423.1 or WP_089022932.1 or WP_089023364.1 or WP_089023365.1 or WP_089023369.1 or WP_089023370.1 or WP_089024031.1 or WP_089024101.1

31. Sodium proton antiporter (H:NA is 1.5)
   2 Sodium [cytosol] + 3 H+ [extracellular space] -> 3 H+ [cytosol] + 2 Sodium [extracellular space]
   Genes: WP_089023191.1

32. Ammonia reversible transport
   Ammonium [extracellular space] <-> Ammonium [cytosol]
   Genes: none (spontaneous)

33. NO transport (diffusion)
   Nitric oxide [extracellular space] <-> Nitric oxide [cytosol]

34. O2 transport  diffusion
   O2 [extracellular space] <-> O2 [cytosol]
   Genes: none (spontaneous)

35. Pantothenate sodium symporter
   Sodium [extracellular space] + (R)-Pantothenate [extracellular space] <-> Sodium [cytosol] + (R)-Pantothenate [cytosol]
   Genes: WP_089024124.1

36. L proline reversible transport via proton symport
   H+ [extracellular space] + L-Proline [extracellular space] <-> H+ [cytosol] + L-Proline [cytosol]
   Genes: WP_089022900.1 or WP_089023909.1

37. Na+/Proline-L symporter
   Sodium [extracellular space] + L-Proline [extracellular space] -> Sodium [cytosol] + L-Proline [cytosol]
   Genes: WP_089023909.1

38. Putrescine/ornithine antiporter
   Ornithine [cytosol] + Putrescine [extracellular space] <-> Putrescine [cytosol] + Ornithine [extracellular space]

39. SO4t4 2
   2 Sodium [extracellular space] + Sulfate [extracellular space] -> 2 Sodium [cytosol] + Sulfate [cytosol]
   Genes: WP_089022995.1

40. Succinate transport via proton symport (2 H)
   2 H+ [extracellular space] + Succinate [extracellular space] -> 2 H+ [cytosol] + Succinate [cytosol]
   Genes: WP_089022535.1

41. Succinate transport via proton symport
   H+ [extracellular space] + Succinate [extracellular space] <-> H+ [cytosol] + Succinate [cytosol]
   Genes: WP_089022910.1

42. Succintate transport via proton symport (3 H)
   3 H+ [extracellular space] + Succinate [extracellular space] -> 3 H+ [cytosol] + Succinate [cytosol]
   Genes: WP_089022910.1

43. Thymidine transport in via sodium symport
   Sodium [extracellular space] + Thymidine [extracellular space] -> Sodium [cytosol] + Thymidine [cytosol]
   Genes: WP_089024579.1

44. Thiamine transport in via proton symport
   H+ [extracellular space] + Thiamin [extracellular space] -> H+ [cytosol] + Thiamin [cytosol]

45. Uracil transport via facilated diffusion
   Uracil [extracellular space] <-> Uracil [cytosol]
   Genes: WP_089024364.1

46. Uridine transport in via proton symport
   H+ [extracellular space] + Uridine [extracellular space] -> H+ [cytosol] + Uridine [cytosol]
   Genes: WP_089024579.1

47. Uridine transport in via sodium symport
   Sodium [extracellular space] + Uridine [extracellular space] -> Sodium [cytosol] + Uridine [cytosol]
   Genes: WP_089024579.1

Genes: WP_089022462.1, WP_089022573.1, WP_089024447.1, WP_089022535.1, WP_089022910.1, WP_089024464.1, WP_089024579.1, WP_089022430.1, WP_089022627.1, WP_089024259.1, WP_089024261.1, WP_089024262.1, WP_089022909.1, WP_089023748.1, WP_089022413.1, WP_089024429.1, WP_089024428.1, WP_089022423.1, WP_089022932.1, WP_089023364.1, WP_089023365.1, WP_089023369.1, WP_089023370.1, WP_089024031.1, WP_089024101.1, WP_089023191.1, WP_089024124.1, WP_089022900.1, WP_089023909.1, WP_089022995.1, WP_089024364.1

Subsystem: Transport, extracellular